# Dioxin degradation - Bradyrhizobium japonicum E109
KEGG pathway bjp00621
Organism: Bradyrhizobium japonicum E109 (Prokaryotes > Bacteria > Alphaproteobacteria > Bradyrhizobium)
Projected from a reference pathway through KEGG orthologs, so not all of it need apply to this organism.
Class: Metabolism > Xenobiotics biodegradation and metabolism

Dioxins and dioxin-like compounds, including PCDDs, PCDFs and PCBs, are persistent organic pollutants (POPs) that are resistant to environmental degradation. However, POPs can be degraded by certain microorganisms with acquisition of a novel set of enzymes, such as biphenyl degradation by Paraburkholderia xenovorans LB400 involving four novel enzymes encoded in operon-like structures. DDT, another POP, and carbazol are also known to be degraded in similar pathways.

Reactions
2-Hydroxy-2,4-pentadienoate => 4-Hydroxy-2-oxopentanoate. 2-Hydroxy-2,4-pentadienoate + H2O <=> 4-Hydroxy-2-oxopentanoate (R02601, EC 4.2.1.80). Catalysed by 2-keto-4-pentenoate hydratase: RN69_18795, RN69_02895.
2-Hydroxymuconate <=> gamma-Oxalocrotonate (R03966, EC 5.3.2.6). Catalysed by 4-oxalocrotonate tautomerase: RN69_18250, RN69_23075, RN69_21950, RN69_09055, RN69_28090.
